L-proline biosynthesis in Cytophaga hutchinsonii ATCC 33406

Class: Amino-acid biosynthesis. Proteins placed by automatic annotation (unreviewed entries).

Sub-pathway: L-proline from L-glutamate 5-semialdehyde
Step 1 of 1: pyrroline-5-carboxylate reductase (EC 1.5.1.2). Genes: proC (CHU_0937, A0A6N4SPK0)
  L-proline + NADP(+) = (S)-1-pyrroline-5-carboxylate + NADPH + 2 H(+) [RHEA:14109]
  L-proline + NAD(+) = (S)-1-pyrroline-5-carboxylate + NADH + 2 H(+) [RHEA:14105]

Not placed at a step:
Other members. Genes: hemL (CHU_0647, A0A6N4SNS6)
